A KEGG organism pathway
Organism: Pomacea canaliculata (golden apple snail) (Eukaryotes > Animals > other Protostomes > Mollusks)
The steps and any description are KEGG's general ones. This genome's genes are matched to them by orthology.

## Reactions
Morphine (BAN) => Morphine-3-glucuronide. Morphine + UDP-glucuronate <=> Morphine-3-glucuronide + UDP (R08262, EC 2.4.1.17). Catalysed by glucuronosyltransferase: 112562471, 112576958, 112571694, 112569585, 112577342, 112575339, 112567634, 112567635, 112567637, 112567638, 112567639, 112567640, 112567642, 112567644, 112567645, 112567646, 112567647, 112567651, 112567652, 112567655, 112567658, 112573335, 112564439, 112564447, 112567643.
Morphine (BAN) => Morphine-6-glucuronide. Morphine + UDP-glucuronate <=> Morphine-6-glucuronide + UDP (R08263, EC 2.4.1.17). Catalysed by glucuronosyltransferase: 112562471, 112576958, 112571694, 112569585, 112577342, 112575339, 112567634, 112567635, 112567637, 112567638, 112567639, 112567640, 112567642, 112567644, 112567645, 112567646, 112567647, 112567651, 112567652, 112567655, 112567658, 112573335, 112564439, 112564447, 112567643.
Codeine (USP) => Codeine-6-glucuronide. UDP-glucuronate + Codeine <=> UDP + Codeine-6-glucuronide (R08261, EC 2.4.1.17). Catalysed by glucuronosyltransferase: 112562471, 112576958, 112571694, 112569585, 112577342, 112575339, 112567634, 112567635, 112567637, 112567638, 112567639, 112567640, 112567642, 112567644, 112567645, 112567646, 112567647, 112567651, 112567652, 112567655, 112567658, 112573335, 112564439, 112564447, 112567643.
Tamoxifen (INN) => Tamoxifen N-oxide. Tamoxifen + Oxygen + NADPH + H+ <=> Tamoxifen N-oxide + NADP+ + H2O (R08266, EC 1.14.13.8). Catalysed by dimethylaniline monooxygenase (N-oxide forming) / hypotaurine monooxygenase: 112555405, 112555641, 112555131, 112555132, 112555134, 112563197, 112574740, 112574741, 112574742, 112575306.
Aldophosphamide => 4-Glutathionyl cyclophosphamide. Aldophosphamide + Glutathione <=> 4-Glutathionyl cyclophosphamide + H2O (R08280, EC 2.5.1.18). Catalysed by glutathione S-transferase: 112574787, 112560111, 112562146, 112561564, 112560787, 112567268, 112567352, 112567358, 112567360, 112567368, 112577330, 112572009, 112572010, 112565003; prostaglandin-H2 D-isomerase / glutathione transferase: 112572576, 112572548, 112572549, 112575640, 112575643, 112575644, 112558233, 112575977, 112575978, 112575980, 112572744; glutathione S-transferase kappa 1: 112557420.
Aldophosphamide => Alcophosphamide. Aldophosphamide + NADH + H+ <=> Alcophosphamide + NAD+ (R08281, EC 1.1.1.1). Catalysed by S-(hydroxymethyl)glutathione dehydrogenase / alcohol dehydrogenase: 112557442.
2-Phenyl-1,3-propanediol monocarbamate => 3-Carbamoyl-2-phenylpropionaldehyde. 2-Phenyl-1,3-propanediol monocarbamate + NAD+ <=> 3-Carbamoyl-2-phenylpropionaldehyde + NADH + H+ (R08306, EC 1.1.1.1). Catalysed by S-(hydroxymethyl)glutathione dehydrogenase / alcohol dehydrogenase: 112557442.
4-Hydroxy-5-phenyltetrahydro-1,3-oxazin-2-one => 5-Phenyl-1,3-oxazinane-2,4-dione. 4-Hydroxy-5-phenyltetrahydro-1,3-oxazin-2-one + NAD+ <=> 5-Phenyl-1,3-oxazinane-2,4-dione + NADH + H+ (R08310, EC 1.1.1.1). Catalysed by S-(hydroxymethyl)glutathione dehydrogenase / alcohol dehydrogenase: 112557442.
Didemethylcitalopram => Citalopram aldehyde. Didemethylcitalopram + H2O + Oxygen <=> Citalopram aldehyde + Ammonia + Hydrogen peroxide (R08348, EC 1.4.3.4). Catalysed by monoamine oxidase: 112555119, 112555120, 112557312, 112557317.
Demethylcitalopram => Citalopram aldehyde. Demethylcitalopram + Oxygen + H2O <=> Citalopram aldehyde + Methylamine + Hydrogen peroxide (R08347, EC 1.4.3.4). Catalysed by monoamine oxidase: 112555119, 112555120, 112557312, 112557317.
Citalopram (USP/INN) => Citalopram aldehyde. Citalopram + Oxygen + H2O <=> Citalopram aldehyde + Dimethylamine + Hydrogen peroxide (R08346, EC 1.4.3.4). Catalysed by monoamine oxidase: 112555119, 112555120, 112557312, 112557317.

This pathway is Drug metabolism - cytochrome P450 - Pomacea canaliculata (golden apple snail).
KEGG pathway pcan00982
Class: Metabolism > Xenobiotics biodegradation and metabolism
